# CD1D
Organism: Bos taurus

Ligands in cell-cell communication lists:
CEACAM1: listed by ConnectomeDB2025; inferred from the human pair; PMID 24104458